# Multi-process regulation > UPR (Unfolded Protein Response) signalling > IRE1-bZIP60 pathway > transcription factor (bZIP60)

Organism: Lotus japonicus
Source: MapMan bin assignment (PLAZA 5.0)

Genes assigned to this bin (1):
- Lj5g0002209

Identifier: 27.11.1.2
Parent bin: Multi-process regulation > UPR (Unfolded Protein Response) signalling > IRE1-bZIP60 pathway
